Leading strand synthesis

Organism: Humulus lupulus var. lupulus
Source: Plant Reactome R-HLP-9675815

Inferred computationally, by protein orthology, from the curated rice pathway; names of forms and residue numbers follow that pathway's proteins.

Parent pathway: DNA strand Elongation

Steps in order:

1. Binding of RFC
Reaction: RNA primer:origin duplex:DNA primer + RFC heteropentamer => RFC heteropentamer:RNA primer:DNA primer:origin duplex
Location: nucleoplasm
Where:
  RNA primer:origin duplex:DNA primer = complex of DNA primer, RNA primer:origin duplex:DNA polymerase alpha:primase complex
  RNA primer:origin duplex:DNA polymerase alpha:primase complex = complex of RNA primer, origin of replication, DNA polymerase alpha:primase
  DNA polymerase alpha:primase = complex of Homologues of POLA1, Ghost homologue of POLA2, Ghost homologue of POLA3, Ghost homologue of POLA4
  Homologues of POLA1 = any of HUMLU_pri_004503F.g2.t1, HUMLU_pri_005235F.g11.t1
  RFC heteropentamer = complex of Homologues of RFC1, Homologues of RFC2, HUMLU_pri_000842F.g34.t2, Homologues of RFC4, Homologues of RFC5
  Homologues of RFC1 = any of HUMLU_pri_001452F.g15.t1, HUMLU_pri_001452F.g14.t2, HUMLU_pri_003182F.g3.t2, HUMLU_pri_003182F.g4.t1
  Homologues of RFC2 = any of HUMLU_pri_002335F.g9.t1, HUMLU_pri_002223F.g44.t1, HUMLU_pri_001124F.g2.t1, HUMLU_pri_004655F.g5.t1
  Homologues of RFC4 = any of HUMLU_pri_003000F.g14.t1, HUMLU_pri_006196F.g13.t1
  Homologues of RFC5 = any of HUMLU_pri_000120F.g32.t1, HUMLU_pri_003985F.g3.t1
  RFC heteropentamer:RNA primer:DNA primer:origin duplex = complex of RFC heteropentamer, RNA primer:origin duplex:DNA primer
Follows, from another pathway: Synthesis of 20 nucelotide primer at origin (in DNA replication Initiation)
Leads to: step 2

2. Formation of sliding clamp
Reaction: RFC heteropentamer:RNA primer:DNA primer:origin duplex + PCNA homotrimer + ATP => ADP + RFC heteropentamer:RNA primer:DNA primer:origin duplex:PCNA homotrimer
Location: nucleoplasm
Where:
  PCNA homotrimer = complex of 3 Homologues of PCNA
  Homologues of PCNA = any of HUMLU_pri_000744F.g17.t1, HUMLU_pri_004126F.g3.t1, HUMLU_pri_009508F.g2.t1
  RFC heteropentamer:RNA primer:DNA primer:origin duplex:PCNA homotrimer = complex of RFC heteropentamer, RNA primer:origin duplex:DNA primer, PCNA homotrimer
Leads to: step 3

3. Dissociation of RFC after sliding clamp formation
Reaction: RFC heteropentamer:RNA primer:DNA primer:origin duplex:PCNA homotrimer => RFC heteropentamer + RNA primer:DNA primer:origin duplex:PCNA homotrimer
Location: nucleoplasm
Where:
  RNA primer:DNA primer:origin duplex:PCNA homotrimer = complex of RNA primer:origin duplex:DNA primer, PCNA homotrimer
Leads to: step 4

4. Formation of Processive complex
Reaction: RNA primer:DNA primer:origin duplex:PCNA homotrimer + DNA polymerase delta tetramer => Processive complex
Location: nucleoplasm
Where:
  DNA polymerase delta tetramer = complex of Homologues of POLD1, Homologues of POLD2, Ghost homologue of POLD3, Ghost homologue of POLD4
  Homologues of POLD1 = any of HUMLU_pri_001420F.g5.t1, HUMLU_pri_001541F.g17.t4
  Homologues of POLD2 = any of HUMLU_pri_005911F.g5.t2, HUMLU_pri_000473F.g20.t1
  Processive complex = complex of DNA polymerase delta tetramer, RNA primer:DNA primer:origin duplex:PCNA homotrimer
Leads on, in another pathway, to: Formation of Okazaki fragments (in Lagging strand synthesis)

Genes (22): HUMLU_pri_000120F.g32.t1, HUMLU_pri_000473F.g20.t1, HUMLU_pri_000744F.g17.t1, HUMLU_pri_000842F.g34.t2, HUMLU_pri_001124F.g2.t1, HUMLU_pri_001420F.g5.t1, HUMLU_pri_001452F.g14.t2, HUMLU_pri_001452F.g15.t1, HUMLU_pri_001541F.g17.t4, HUMLU_pri_002223F.g44.t1, HUMLU_pri_002335F.g9.t1, HUMLU_pri_003000F.g14.t1, HUMLU_pri_003182F.g3.t2, HUMLU_pri_003182F.g4.t1, HUMLU_pri_003985F.g3.t1, HUMLU_pri_004126F.g3.t1, HUMLU_pri_004503F.g2.t1, HUMLU_pri_004655F.g5.t1, HUMLU_pri_005235F.g11.t1, HUMLU_pri_005911F.g5.t2, HUMLU_pri_006196F.g13.t1, HUMLU_pri_009508F.g2.t1